# Cellular respiration > oxidative phosphorylation > ATP synthase complex > assembly > chaperone (ATP12)

Organism: Tarenaya hassleriana
Source: MapMan bin assignment (PLAZA 5.0)

Genes assigned to this bin (1):
- THA.LOC104825307

Identifier: 2.4.6.3.3
Parent bin: Cellular respiration > oxidative phosphorylation > ATP synthase complex > assembly
